L-arginine biosynthesis in Paraphotobacterium marinum

Class: Amino-acid biosynthesis. Proteins placed by automatic annotation (unreviewed entries).

Sub-pathway: L-ornithine from N(2)-acetyl-L-ornithine (linear)
Step 1 of 1: acetylornithine deacetylase (EC 3.5.1.16). Genes: argE (CF386_08310, A0A220VFV0)
  N(2)-acetyl-L-ornithine + H2O = L-ornithine + acetate [RHEA:15941]

Sub-pathway: N(2)-acetyl-L-ornithine from L-glutamate
Step 3 of 4: N-acetyl-gamma-glutamyl-phosphate reductase (EC 1.2.1.38). Genes: argC (CF386_08315, A0A220VGI6)
  N-acetyl-L-glutamate 5-semialdehyde + phosphate + NADP(+) = N-acetyl-L-glutamyl 5-phosphate + NADPH + H(+) [RHEA:21588]
Step 4 of 4: acetylornithine transaminase (EC 2.6.1.11). Genes: argD (CF386_02620, A0A220VC94)
  N(2)-acetyl-L-ornithine + 2-oxoglutarate = N-acetyl-L-glutamate 5-semialdehyde + L-glutamate [RHEA:18049]

Sub-pathway: carbamoyl phosphate from bicarbonate
Step 1 of 1: carbamoyl-phosphate synthase (glutamine-hydrolyzing) (EC 6.3.5.5); carbamoyl-phosphate synthase (ammonia) (EC 6.3.4.16). Genes: carB (CF386_04770, A0A220VDF0)
  hydrogencarbonate + L-glutamine + 2 ATP + H2O = carbamoyl phosphate + L-glutamate + 2 ADP + phosphate + 2 H(+) [RHEA:18633]
  hydrogencarbonate + NH4(+) + 2 ATP = carbamoyl phosphate + 2 ADP + phosphate + 2 H(+) [RHEA:18029]

Sub-pathway: L-arginine from L-ornithine and carbamoyl phosphate
Step 2 of 3: argininosuccinate synthase (EC 6.3.4.5). Genes: argG (CF386_08330, A0A220VFR0)
  L-citrulline + L-aspartate + ATP = 2-(N(omega)-L-arginino)succinate + AMP + diphosphate + H(+) [RHEA:10932]
Step 3 of 3: argininosuccinate lyase (EC 4.3.2.1). Genes: argH (CF386_08335, A0A220VFD3)
  2-(N(omega)-L-arginino)succinate = fumarate + L-arginine [RHEA:24020]

Not placed at a step:
Other members. Genes: argR (CF386_04235, A0A220VCZ6)
